Butanoate metabolism - Neokomagataea tanensis
KEGG pathway ntn00650
Organism: Neokomagataea tanensis (Prokaryotes > Bacteria > Alphaproteobacteria > Neokomagataea)
Derived from the reference map by orthology, which does not show that the pathway is active here.
Class: Metabolism > Carbohydrate metabolism

Reactions
  Succinate semialdehyde => Succinate. Succinate semialdehyde + NAD+ + H2O <=> Succinate + NADH + H+ (R00713, EC 1.2.1.16). Catalysed by succinate-semialdehyde dehydrogenase / glutarate-semialdehyde dehydrogenase: D5366_02590.
  Succinate semialdehyde => Succinate. Succinate semialdehyde + NADP+ + H2O <=> Succinate + NADPH + H+ (R00714, EC 1.2.1.16, 1.2.1.79). Catalysed by succinate-semialdehyde dehydrogenase / glutarate-semialdehyde dehydrogenase: D5366_02590.
  Pyruvate => (S)-2-Acetolactate. (S)-2-Acetolactate + CO2 <=> 2 Pyruvate (R00226, EC 2.2.1.6). Catalysed by acetolactate synthase I/II/III large subunit: ilvB (D5366_05055); acetolactate synthase I/III small subunit: ilvN (D5366_05060).
